L-phenylalanine degradation in Umezawaea tangerina

Class: Amino-acid degradation. Proteins placed by automatic annotation (unreviewed entries).

Other members. Genes: CLV43_101274 (A0A2T0TJX1)
